Organism: Pollutimonas thiosulfatoxidans. Proteins placed by automatic annotation (unreviewed entries).

Other members. Genes: CKA81_12535 (A0A410GE40)

Pathway: lacto-N-neotetraose biosynthesis (glycan metabolism) in Pollutimonas thiosulfatoxidans.
